Glycine cleavage in Pseudoroseomonas cervicalis PL22-11A

Genome GCF_027920465.1 (Alphaproteobacteria); 5 of 5 orthologous groups present.

- GcvP1, Glycine cleavage system protein P (pyridoxal-binding), N-terminal domain (COG0403; EC 1.4.4.2): PFY06_RS14875 (WP_271135996.1, 966 aa)
- GcvP2, Glycine cleavage system protein P (pyridoxal-binding), C-terminal domain (COG1003; EC 1.4.4.2): PFY06_RS14875 (WP_271135996.1, 966 aa)
- GcvT, Glycine cleavage system protein T (aminomethyltransferase) (COG0404; EC 2.1.2.10): PFY06_RS14885 (WP_271135998.1, 367 aa)
- GcvH, Glycine cleavage system protein H (lipoate-binding) (COG0509): PFY06_RS14880 (WP_271135997.1, 125 aa)
- Lpd, Dihydrolipoyl dehydrogenase (COG1249; EC 1.8.1.4): PFY06_RS03045 (WP_271136961.1, 446 aa), PFY06_RS05265 (WP_271137354.1, 463 aa), PFY06_RS07955 (WP_271137828.1, 453 aa), PFY06_RS08120 (WP_271137860.1, 452 aa), PFY06_RS09155 (WP_007001999.1, 465 aa), PFY06_RS10410 (WP_271135187.1, 473 aa)
